# Valine, leucine and isoleucine degradation - Corynebacterium marquesiae YSMAA1_1_H4
KEGG pathway cmau00280
Organism: Corynebacterium marquesiae YSMAA1_1_H4 (Prokaryotes > Bacteria > Actinomycetota > Mycobacteriales)
Projected from a reference pathway through KEGG orthologs, so not all of it need apply to this organism.
Only part of this genome's gene assignments is listed here.
Class: Metabolism > Amino acid metabolism

Reactions
- Enzyme N6-(dihydrolipoyl)lysine => Enzyme N6-(lipoyl)lysine. Enzyme N6-(dihydrolipoyl)lysine + NAD+ <=> Enzyme N6-(lipoyl)lysine + NADH + H+ (R07618, EC 1.8.1.4). Catalysed by dihydrolipoyl dehydrogenase: lpdA (ACKFR3_04410).
